One subsystem of 2382163.3 (emmamglass/ProbioticsAndWomensHealth), a genome-scale metabolic model of Streptococcus koreensis: 12 reactions and 15 genes.
The model file names no subsystems; reactions are grouped by the subsystem or pathway that their identifiers have in BiGG, VMH, KEGG or MetaCyc, so a group may be only a fragment of its pathway.
Identifiers like sig:N596_04625 are KEGG genes, often of other species, which seem to stand in for this genome's matching genes.

1. L-Alanine:NAD+ oxidoreductase (deaminating), EC 1.4.1.1
   H2O + NAD + L-Alanine <=> NADH + NH3 + Pyruvate + H+  (cytosol)
   Genes: sig:N596_04625

2. ALT, EC 2.6.1.2
   2-Oxoglutarate + L-Alanine <=> Pyruvate + L-Glutamate  (cytosol)
   Genes: ski:D7D50_05285

3. GOGAT, EC 1.4.1.13
   NADP + 2 L-Glutamate <=> NADPH + 2-Oxoglutarate + L-Glutamine + H+  (cytosol)
   Genes: cah:CAETHG_1580

4. Glutamate Dehydrogenase 2, EC 1.4.1.3, 1.4.1.4
   H2O + NADP + L-Glutamate <=> NADPH + NH3 + 2-Oxoglutarate + H+  (cytosol)
   Genes: cah:CAETHG_1580 or ski:D7D50_04915

5. GLUN, EC 3.5.1.2, 3.5.1.38, 6.3.5.4
   H2O + L-Glutamine => NH3 + L-Glutamate  (cytosol)
   Genes: haxi:HAALTHF_04080n or ski:D7D50_07545 or ski:D7D50_07540

6. Glucosamine--Fructose-6-Phosphate Aminotransferase (Isomerizing), EC 2.6.1.16
   L-Glutamine + D-fructose-6-phosphate <=> L-Glutamate + D-Glucosamine phosphate  (cytosol)
   Genes: lfb:C1X05_09295 or ski:D7D50_01550

7. Glutamate-Ammonia Ligase, EC 6.3.1.2
   ATP + NH3 + L-Glutamate => ADP + Phosphate + L-Glutamine + H+  (cytosol)
   Genes: sig:N596_06195

8. L-Asparagine:2-oxo-acid aminotransferase, EC 2.6.1.14
   L-Asparagine + 2-Oxo acid <=> 2-Oxosuccinamate + L-Amino acid  (cytosol)
   Genes: ski:D7D50_07385

9. ASNN, EC 3.5.1.1, 3.5.1.38
   H2O + L-Asparagine => NH3 + L-Aspartate  (cytosol)
   Genes: lec:LGMK_02530 or sip:N597_07225

10. L-Aspartate:ammonia ligase (AMP-forming), EC 6.3.1.1, 6.3.5.4
   ATP + NH3 + L-Aspartate => PPi + AMP + 2 H+ + L-Asparagine  (cytosol)
   Genes: stra:ATM98_07485

11. L-Citrulline:L-aspartate ligase (AMP-forming), EC 6.3.4.5
   ATP + L-Aspartate + Citrulline => PPi + AMP + 2 H+ + L-Argininosuccinate  (cytosol)

12. 2-(Nomega-L-arginino)succinate arginine-lyase (fumarate-forming), EC 4.3.2.1
   L-Argininosuccinate <=> L-Arginine + Fumarate  (cytosol)
   Genes: dav:DESACE_00540

Subsystem: Alanine, aspartate and glutamate metabolism